Organism: Candidatus Endomicrobiellum trichonymphae. Proteins placed by automatic annotation (unreviewed entries).

Sub-pathway: L-valine from pyruvate
Step 1 of 4: acetolactate synthase (EC 2.2.1.6). Genes: TGRD_674 (B1GYS5), TGRD_675 (B1GYS6), ATZ36_02260 (A0A1E5IFF6), ATZ36_02250 (A0A1E5IFQ8), ATZ36_08635 (A0A1E5IGF5), ATZ36_08625 (A0A1E5IGJ9), ATZ36_14765 (A0A1E5ILR4), ATZ36_14760 (A0A1E5IN57)
  2 pyruvate + H(+) = (2S)-2-acetolactate + CO2 [RHEA:25249]
Step 2 of 4: ketol-acid reductoisomerase (NADP(+)) (EC 1.1.1.86); ketol-acid reductoisomerase [NAD(P)(+)] (EC 1.1.1.383). Genes: ilvC (TGRD_673, B1GYS4), ilvC (ATZ36_02265, A0A1E5IFG7), ilvC (ATZ36_14755, A0A1E5ILM4)
  (2R)-2,3-dihydroxy-3-methylbutanoate + NADP(+) = (2S)-2-acetolactate + NADPH + H(+) [RHEA:22068]
  (2R,3R)-2,3-dihydroxy-3-methylpentanoate + NADP(+) = (S)-2-ethyl-2-hydroxy-3-oxobutanoate + NADPH + H(+) [RHEA:13493]
Step 3 of 4: dihydroxy-acid dehydratase (EC 4.2.1.9). Genes: ilvD (ATZ36_02240, A0A1E5IFE8), ilvD (ATZ36_14770, A0A1E5ILL0)
  (2R)-2,3-dihydroxy-3-methylbutanoate = 3-methyl-2-oxobutanoate + H2O [RHEA:24809]
  (2R,3R)-2,3-dihydroxy-3-methylpentanoate = (S)-3-methyl-2-oxopentanoate + H2O [RHEA:27694]
Step 4 of 4: branched-chain-amino-acid transaminase (EC 2.6.1.42). Genes: ilvE (ATZ36_13210, A0A1E5IMJ2)
  L-leucine + 2-oxoglutarate = 4-methyl-2-oxopentanoate + L-glutamate [RHEA:18321]
  L-isoleucine + 2-oxoglutarate = (S)-3-methyl-2-oxopentanoate + L-glutamate [RHEA:24801]
  L-valine + 2-oxoglutarate = 3-methyl-2-oxobutanoate + L-glutamate [RHEA:24813]
Step 4 of 4: branched-chain-amino-acid transaminase (EC 2.6.1.42). Genes: ilvE (TGRD_635, B1GYN6), ilvE (ATZ36_13430, A0A1E5IMH6)
  L-leucine + 2-oxoglutarate = 4-methyl-2-oxopentanoate + L-glutamate [RHEA:18321]
  L-valine + 2-oxoglutarate = 3-methyl-2-oxobutanoate + L-glutamate [RHEA:24813]
  L-isoleucine + 2-oxoglutarate = (S)-3-methyl-2-oxopentanoate + L-glutamate [RHEA:24801]
Step 4 of 4: branched-chain-amino-acid transaminase (EC 2.6.1.42). Genes: ilvE (ATZ36_17470, A0A1E5IJS3)
  L-valine + 2-oxoglutarate = 3-methyl-2-oxobutanoate + L-glutamate [RHEA:24813]
  L-isoleucine + 2-oxoglutarate = (S)-3-methyl-2-oxopentanoate + L-glutamate [RHEA:24801]
  L-leucine + 2-oxoglutarate = 4-methyl-2-oxopentanoate + L-glutamate [RHEA:18321]

Pathway: L-valine biosynthesis (amino-acid biosynthesis) in Candidatus Endomicrobiellum trichonymphae.
